UDP-alpha-D-glucuronate biosynthesis in Prevotella koreensis

Class: Nucleotide-sugar biosynthesis. Proteins placed by automatic annotation (unreviewed entries).

Sub-pathway: UDP-alpha-D-glucuronate from UDP-alpha-D-glucose
Step 1 of 1: UDP-glucose 6-dehydrogenase (EC 1.1.1.22). Genes: EHV08_00865 (A0A3S0QSM6)
  UDP-alpha-D-glucose + 2 NAD(+) + H2O = UDP-alpha-D-glucuronate + 2 NADH + 3 H(+) [RHEA:23596]
